Organism: Pseudooceanicola nitratireducens. Proteins placed by automatic annotation (unreviewed entries).

Sub-pathway: UDP from UMP (UMPK route)
Step 1 of 1: UMP kinase (EC 2.7.4.22). Genes: pyrH (SAMN05421762_2221, A0A1I1M7L6)
  UMP + ATP = UDP + ADP [RHEA:24400]

Sub-pathway: CTP from UDP
Step 2 of 2: CTP synthase (glutamine hydrolyzing) (EC 6.3.4.2). Genes: SAMN05421762_3322 (A0A1I1P468)
  UTP + L-glutamine + ATP + H2O = CTP + L-glutamate + ADP + phosphate + 2 H(+) [RHEA:26426]
Step 2 of 2: CTP synthase (glutamine hydrolyzing) (EC 6.3.4.2). Genes: pyrG (SAMN05421762_2433, A0A1I1MR51)
  UTP + L-glutamine + ATP + H2O = CTP + L-glutamate + ADP + phosphate + 2 H(+) [RHEA:26426]
  UTP + NH4(+) + ATP = CTP + ADP + phosphate + 2 H(+) [RHEA:16597]
  L-glutamine + H2O = L-glutamate + NH4(+) [RHEA:15889]

Pathway: CTP biosynthesis via de novo pathway (pyrimidine metabolism) in Pseudooceanicola nitratireducens.
